# Cobalamin transport and metabolism - Osmia bicornis bicornis (red mason bee)
KEGG pathway obb04980
Organism: Osmia bicornis bicornis (red mason bee) (Eukaryotes > Animals > Insects > Hymenoptera)
Projected from a reference pathway through KEGG orthologs, so not all of it need apply to this organism.
Class: Organismal Systems > Digestive system

Interactions and regulation (reference wiring, genes placed by orthology):
Key: -> activation, -| inhibition, => induced expression, =| repressed expression, --- binding, -+- dissociation, ..> indirect effect, -/- lost interaction, ... state change.
114871851 [ZNF143_76] --- Hcf
114883164 [MMAB] -> Cob(II)alamin (binding/association)
Cob(II)alamin --- 114873683 [MMADHC]/homolog, [MMADHC]
Cob(II)alamin -> 114873683 [MMADHC]/homolog, [MMADHC] (binding/association)
114873683 [MMADHC]/homolog, [MMADHC] ... Cob(II)alamin

Genes:
114873683: methylmalonic aciduria and homocystinuria type [K26006]
homolog,: mitochondrial [K26006]
114883164: corrinoid adenosyltransferase-like [K00798; EC 2.5.1.17]
114871851: zinc finger protein 76-like isoform X1 [K20828]
Hcf (114870914): host cell factor isoform X1 [K14966]
Prx2 (114879015): peroxiredoxin 1 [K13279; EC 1.11.1.24]
